Pvulpinum (Penicillium-GEMs): pyruvate fermentation to hexanol (engineered)
Organism: Penicillium vulpinum
3 reactions and 4 genes.
The model file names no subsystems; reactions are grouped by the subsystem or pathway that their identifiers have in BiGG, VMH, KEGG or MetaCyc, so a group may be only a fragment of its pathway.

reaction | equation | compartment | EC | gene rule | PMID
RXN-12565: no name ENZRXN-19457 | butanoyl-CoA + acetyl-CoA -> CoA + 3-oxohexanoyl-CoA | CCO-CYTOSOL | - | PENSP8T00000002476 or PENSP8T00000004499 | -
RXN-12570: no name ENZRXN-19458 | H+ + 3-oxohexanoyl-CoA + NADH -> (S)-3-hydroxyhexanoyl-CoA + NAD+ | CCO-CYTOSOL | - | PENSP8T00000000404 | -
RXN-12567: no name ENZRXN-19459 | (S)-3-hydroxyhexanoyl-CoA -> H2O + trans-hex-2-enoyl-CoA | CCO-CYTOSOL | - | PENSP8T00000003188 | -

Genes: PENSP8T00000000404, PENSP8T00000003188, PENSP8T00000002476, PENSP8T00000004499